Transport reactions in Capra hircus (part 15 of 20)
Subsystem of 9925 (GEMsforTrophicLevels), a genome-scale metabolic model of Capra hircus. It holds 4160 reactions and 635 genes.

reaction | equation | compartment | EC | gene rule | PMID
ALAASNLEUt: Transport of AlaAsnLeu, Extracellular | H+ [extracellular] + Alanyl-Asparaginyl-Leucine [extracellular] <-> H+ [cytosol] + Alanyl-Asparaginyl-Leucine [cytosol] | several | - | LOC102184002 or LOC102184282 or SLC15A1 | -
ALAGLYLYSt: Transport of AlaGlyLys, Extracellular | H+ [extracellular] + Alanyl-Glycyl-Lysine [extracellular] <-> H+ [cytosol] + Alanyl-Glycyl-Lysine [cytosol] | several | - | LOC102184002 or LOC102184282 or SLC15A1 | -
ALAHISALAt: Transport of AlaHisAla, Extracellular | H+ [extracellular] + Alanyl-Histidyl-Alanine [extracellular] <-> H+ [cytosol] + Alanyl-Histidyl-Alanine [cytosol] | several | - | LOC102184002 or LOC102184282 or SLC15A1 | -
ALALYSTHRt: Transport of AlaLysThr, Extracellular | H+ [extracellular] + Alanyl-Lysine-Threonine [extracellular] <-> H+ [cytosol] + Alanyl-Lysine-Threonine [cytosol] | several | - | LOC102184002 or LOC102184282 or SLC15A1 | -
ARGALAALAt: Transport of ArgAlaAla, Extracellular | H+ [extracellular] + Arginyl-Alanyl-Alanine [extracellular] <-> H+ [cytosol] + Arginyl-Alanyl-Alanine [cytosol] | several | - | LOC102184002 or LOC102184282 or SLC15A1 | -
ARGALAPHEt: Transport of ArgAlaPhe, Extracellular | H+ [extracellular] + Arginyl-Alanine-Phenylalanine [extracellular] <-> H+ [cytosol] + Arginyl-Alanine-Phenylalanine [cytosol] | several | - | LOC102184002 or LOC102184282 or SLC15A1 | -
ARGALATHRt: Transport of ArgAlaThr, Extracellular | H+ [extracellular] + Arginyl-Alanyl-Threonine [extracellular] <-> H+ [cytosol] + Arginyl-Alanyl-Threonine [cytosol] | several | - | LOC102184002 or LOC102184282 or SLC15A1 | -
ARGARGt: Transport of ArgArg, Extracellular | H+ [extracellular] + Arginyl-Arginine [extracellular] <-> H+ [cytosol] + Arginyl-Arginine [cytosol] | several | - | LOC102184002 or LOC102184282 or SLC15A1 | -
ARGARGLYSt: Transport of ArgArgLys, Extracellular | H+ [extracellular] + Arginyl-Arginyl-Lysine [extracellular] <-> H+ [cytosol] + Arginyl-Arginyl-Lysine [cytosol] | several | - | LOC102184002 or LOC102184282 or SLC15A1 | -
ARGARGMETt: Transport of ArgArgMet, Extracellular | H+ [extracellular] + Arginyl-Arginyl-Metheonine [extracellular] <-> H+ [cytosol] + Arginyl-Arginyl-Metheonine [cytosol] | several | - | LOC102184002 or LOC102184282 or SLC15A1 | -
ARGCYSGLYt: Transport of ArgCysGly, Extracellular | H+ [extracellular] + Arginyl-Cystinyl-Glycine [extracellular] <-> H+ [cytosol] + Arginyl-Cystinyl-Glycine [cytosol] | several | - | LOC102184002 or LOC102184282 or SLC15A1 | -
ARGCYSSERt: Transport of ArgCysSer, Extracellular | H+ [extracellular] + Arginyl-Cystinyl-Serine [extracellular] <-> H+ [cytosol] + Arginyl-Cystinyl-Serine [cytosol] | several | - | LOC102184002 or LOC102184282 or SLC15A1 | -
ARGGLUGLUt: Transport of ArgGluGlu, Extracellular | H+ [extracellular] + Arginyl-Glutamyl-Glutamate [extracellular] <-> H+ [cytosol] + Arginyl-Glutamyl-Glutamate [cytosol] | several | - | LOC102184002 or LOC102184282 or SLC15A1 | -
ARGGLUPROt: Transport of ArgGluPro, Extracellular | H+ [extracellular] + Arginyl-Glutamyl-Proline [extracellular] <-> H+ [cytosol] + Arginyl-Glutamyl-Proline [cytosol] | several | - | LOC102184002 or LOC102184282 or SLC15A1 | -
ARGGLYGLYt: Transport of ArgGlyGly, Extracellular | H+ [extracellular] + Arginyl-Glycyl-Glycine [extracellular] <-> H+ [cytosol] + Arginyl-Glycyl-Glycine [cytosol] | several | - | LOC102184002 or LOC102184282 or SLC15A1 | -
ARGHISTHRt: Transport of ArgHisThr, Extracellular | H+ [extracellular] + Arginyl-Histidyl-Threonine [extracellular] <-> H+ [cytosol] + Arginyl-Histidyl-Threonine [cytosol] | several | - | LOC102184002 or LOC102184282 or SLC15A1 | -
ARGLEUPHEt: Transport of ArgLeuPhe, Extracellular | H+ [extracellular] + Arginyl-Leucyl-Phenylalanine [extracellular] <-> H+ [cytosol] + Arginyl-Leucyl-Phenylalanine [cytosol] | several | - | LOC102184002 or LOC102184282 or SLC15A1 | -
ARGLYSASPt: Transport of ArgLysAsp, Extracellular | H+ [extracellular] + Arginyl-Lysyl-Aspartate [extracellular] <-> H+ [cytosol] + Arginyl-Lysyl-Aspartate [cytosol] | several | - | LOC102184002 or LOC102184282 or SLC15A1 | -
ARGPHEARGt: Transport of ArgPheArg, Extracellular | H+ [extracellular] + Arginyl-Phenylalanine-Arginine [extracellular] <-> H+ [cytosol] + Arginyl-Phenylalanine-Arginine [cytosol] | several | - | LOC102184002 or LOC102184282 or SLC15A1 | -
ARGPROMETt: Transport of ArgProMet, Extracellular | H+ [extracellular] + Arginyl-Prolyl-Methionine [extracellular] <-> H+ [cytosol] + Arginyl-Prolyl-Methionine [cytosol] | several | - | LOC102184002 or LOC102184282 or SLC15A1 | -
ARGPROTHRt: Transport of ArgProThr, Extracellular | H+ [extracellular] + Arginyl-Prolyl-Threonine [extracellular] <-> H+ [cytosol] + Arginyl-Prolyl-Threonine [cytosol] | several | - | LOC102184002 or LOC102184282 or SLC15A1 | -
ARGSERSERt: Transport of ArgSerSer, Extracellular | H+ [extracellular] + Arginyl-Seryl-Serine [extracellular] <-> H+ [cytosol] + Arginyl-Seryl-Serine [cytosol] | several | - | LOC102184002 or LOC102184282 or SLC15A1 | -
ARGTYRVALt: Transport of ArgtyrVal, Extracellular | H+ [extracellular] + Argtyrval [extracellular] <-> H+ [cytosol] + Argtyrval [cytosol] | several | - | LOC102184002 or LOC102184282 or SLC15A1 | -
ARGVALCYSt: Transport of ArgValCys, Extracellular | H+ [extracellular] + Arginyl-Valyl-Cysteine [extracellular] <-> H+ [cytosol] + Arginyl-Valyl-Cysteine [cytosol] | several | - | LOC102184002 or LOC102184282 or SLC15A1 | -
ARGVALTRPt: Transport of ArgValTrp, Extracellular | H+ [extracellular] + Arginyl-Valyl-Tryptophan [extracellular] <-> H+ [cytosol] + Arginyl-Valyl-Tryptophan [cytosol] | several | - | LOC102184002 or LOC102184282 or SLC15A1 | -
ASNASNARGt: Transport of AsnAsnArg, Extracellular | H+ [extracellular] + Asparaginyl-Asparaginyl-Arginine [extracellular] <-> H+ [cytosol] + Asparaginyl-Asparaginyl-Arginine [cytosol] | several | - | LOC102184002 or LOC102184282 or SLC15A1 | -
ASNCYSCYSt: Transport of AsnCysCys, Extracellular | H+ [extracellular] + Asparaginyl-Cysteinyl-Cysteine [extracellular] <-> H+ [cytosol] + Asparaginyl-Cysteinyl-Cysteine [cytosol] | several | - | LOC102184002 or LOC102184282 or SLC15A1 | -
ASNMETPROt: Transport of AsnMetPro, Extracellular | H+ [extracellular] + Asparaginyl-Methionyl-Proline [extracellular] <-> H+ [cytosol] + Asparaginyl-Methionyl-Proline [cytosol] | several | - | LOC102184002 or LOC102184282 or SLC15A1 | -
ASNPHEASPt: Transport of AsnPheAsp, Extracellular | H+ [extracellular] + Asparaginyl-Phenylalanyl-Aspartate [extracellular] <-> H+ [cytosol] + Asparaginyl-Phenylalanyl-Aspartate [cytosol] | several | - | LOC102184002 or LOC102184282 or SLC15A1 | -
ASNPHECYSt: Transport of AsnPheCys, Extracellular | H+ [extracellular] + Asparaginyl-Phenylalanyl-Cysteine [extracellular] <-> H+ [cytosol] + Asparaginyl-Phenylalanyl-Cysteine [cytosol] | several | - | LOC102184002 or LOC102184282 or SLC15A1 | -
ASNTYRGLYt: Transport of AsntyrGly, Extracellular | H+ [extracellular] + Asparaginyl-Tyrosyl-Glycine [extracellular] <-> H+ [cytosol] + Asparaginyl-Tyrosyl-Glycine [cytosol] | several | - | LOC102184002 or LOC102184282 or SLC15A1 | -
ASNTYRPHEt: Transport of AsntyrPhe, Extracellular | H+ [extracellular] + Asparaginyl-Tyrosyl-Phenylalanine [extracellular] <-> H+ [cytosol] + Asparaginyl-Tyrosyl-Phenylalanine [cytosol] | several | - | LOC102184002 or LOC102184282 or SLC15A1 | -
ASNTYRTHRt: Transport of AsntyrThr, Extracellular | H+ [extracellular] + Asparaginyl-Tyrosyl-Threonine [extracellular] <-> H+ [cytosol] + Asparaginyl-Tyrosyl-Threonine [cytosol] | several | - | LOC102184002 or LOC102184282 or SLC15A1 | -
ASPALAARGt: Transport of AspAlaArg, Extracellular | H+ [extracellular] + Asparaginyl-Alanyl-Arginine [extracellular] <-> H+ [cytosol] + Asparaginyl-Alanyl-Arginine [cytosol] | several | - | LOC102184002 or LOC102184282 or SLC15A1 | -
ASPASNGLUt: Transport of AspAsnGlu, Extracellular | H+ [extracellular] + Aspartyl-Asparaginyl-Glutamate [extracellular] <-> H+ [cytosol] + Aspartyl-Asparaginyl-Glutamate [cytosol] | several | - | LOC102184002 or LOC102184282 or SLC15A1 | -
ASPGLUt: Transport of AspGlu, Extracellular | H+ [extracellular] + Aspartyl-Glutamate [extracellular] <-> H+ [cytosol] + Aspartyl-Glutamate [cytosol] | several | - | LOC102184002 or LOC102184282 or SLC15A1 | -
ASPGLUPROt: Transport of AspGluPro, Extracellular | H+ [extracellular] + Aspartyl-Glutamyl-Proline [extracellular] <-> H+ [cytosol] + Aspartyl-Glutamyl-Proline [cytosol] | several | - | LOC102184002 or LOC102184282 or SLC15A1 | -
ASPGLUTRPt: Transport of AspGluTrp, Extracellular | H+ [extracellular] + Aspartyl-Glutamyl-Tryptophan [extracellular] <-> H+ [cytosol] + Aspartyl-Glutamyl-Tryptophan [cytosol] | several | - | LOC102184002 or LOC102184282 or SLC15A1 | -
ASPHISCYSt: Transport of AspHisCys, Extracellular | H+ [extracellular] + Aspartyl-Histidyl-Cysteine [extracellular] <-> H+ [cytosol] + Aspartyl-Histidyl-Cysteine [cytosol] | several | - | LOC102184002 or LOC102184282 or SLC15A1 | -
ASPHISPROt: Transport of AspHisPro, Extracellular | H+ [extracellular] + Aspartyl-Histidyl-Proline [extracellular] <-> H+ [cytosol] + Aspartyl-Histidyl-Proline [cytosol] | several | - | LOC102184002 or LOC102184282 or SLC15A1 | -
ASPLYSGLUt: Transport of AspLysGlu, Extracellular | H+ [extracellular] + Aspartyl-Lysyl-Glutamate [extracellular] <-> H+ [cytosol] + Aspartyl-Lysyl-Glutamate [cytosol] | several | - | LOC102184002 or LOC102184282 or SLC15A1 | -
ASPLYSHISt: Transport of AspLysHis, Extracellular | H+ [extracellular] + Aspartyl-Lysyl-Histidine [extracellular] <-> H+ [cytosol] + Aspartyl-Lysyl-Histidine [cytosol] | several | - | LOC102184002 or LOC102184282 or SLC15A1 | -
ASPMETASPt: Transport of AspMetAsp, Extracellular | H+ [extracellular] + Aspartyl-Methionyl-Aspartate [extracellular] <-> H+ [cytosol] + Aspartyl-Methionyl-Aspartate [cytosol] | several | - | LOC102184002 or LOC102184282 or SLC15A1 | -
ASPPROLYSt: Transport of AspProLys, Extracellular | H+ [extracellular] + Aspartyl-Prolyl-Lysine [extracellular] <-> H+ [cytosol] + Aspartyl-Prolyl-Lysine [cytosol] | several | - | LOC102184002 or LOC102184282 or SLC15A1 | -
ASPVALASNt: Transport of AspValAsn, Extracellular | H+ [extracellular] + Aspartyl-Valyl-Asparagine [extracellular] <-> H+ [cytosol] + Aspartyl-Valyl-Asparagine [cytosol] | several | - | LOC102184002 or LOC102184282 or SLC15A1 | -
CYSASNMETt: Transport of CysAsnMet, Extracellular | H+ [extracellular] + Cystyl-Asparaginyl-Methionine [extracellular] <-> H+ [cytosol] + Cystyl-Asparaginyl-Methionine [cytosol] | several | - | LOC102184002 or LOC102184282 or SLC15A1 | -
CYSASPPHEt: Transport of CysAspPhe, Extracellular | H+ [extracellular] + Cystyl-Aspartyl-Phenylalanine [extracellular] <-> H+ [cytosol] + Cystyl-Aspartyl-Phenylalanine [cytosol] | several | - | LOC102184002 or LOC102184282 or SLC15A1 | -
CYSCYSt: Transport of CysCys, Extracellular | H+ [extracellular] + Cystyl-Cysteine [extracellular] <-> H+ [cytosol] + Cystyl-Cysteine [cytosol] | several | - | LOC102184002 or LOC102184282 or SLC15A1 | -
CYSGLNMETt: Transport of CysGlnMet, Extracellular | H+ [extracellular] + Cystyl-Glutaminyl-Methionine [extracellular] <-> H+ [cytosol] + Cystyl-Glutaminyl-Methionine [cytosol] | several | - | LOC102184002 or LOC102184282 or SLC15A1 | -
CYSGLUHISt: Transport of CysGluHis, Extracellular | H+ [extracellular] + Cystyl-Glutamyl-Histidine [extracellular] <-> H+ [cytosol] + Cystyl-Glutamyl-Histidine [cytosol] | several | - | LOC102184002 or LOC102184282 or SLC15A1 | -
CYSGLUTRPt: Transport of CysGluTrp, Extracellular | H+ [extracellular] + Cystyl-Glutamyl-Tryptophan [extracellular] <-> H+ [cytosol] + Cystyl-Glutamyl-Tryptophan [cytosol] | several | - | LOC102184002 or LOC102184282 or SLC15A1 | -
CYSLEUTHRt: Transport of CysLeuThr, Extracellular | H+ [extracellular] + Cystyl-Leucyl-Threonine [extracellular] <-> H+ [cytosol] + Cystyl-Leucyl-Threonine [cytosol] | several | - | LOC102184002 or LOC102184282 or SLC15A1 | -
CYSSERMETt: Transport of CysSerMet, Extracellular | H+ [extracellular] + Cystyl-Seryl-Methionine [extracellular] <-> H+ [cytosol] + Cystyl-Seryl-Methionine [cytosol] | several | - | LOC102184002 or LOC102184282 or SLC15A1 | -
CYSTYRASNt: Transport of CystyrAsn, Extracellular | H+ [extracellular] + Cystyl-Tyrosyl-Asparagine [extracellular] <-> H+ [cytosol] + Cystyl-Tyrosyl-Asparagine [cytosol] | several | - | LOC102184002 or LOC102184282 or SLC15A1 | -
GLNASNGLNt: Transport of GlnAsnGln, Extracellular | H+ [extracellular] + Glutaminyl-Asparaginyl-Glutamine [extracellular] <-> H+ [cytosol] + Glutaminyl-Asparaginyl-Glutamine [cytosol] | several | - | LOC102184002 or LOC102184282 or SLC15A1 | -
GLNHISHISt: Transport of GlnHisHis, Extracellular | H+ [extracellular] + Glutaminyl-Histidyl-Histidine [extracellular] <-> H+ [cytosol] + Glutaminyl-Histidyl-Histidine [cytosol] | several | - | LOC102184002 or LOC102184282 or SLC15A1 | -
GLNHISLYSt: Transport of GlnHisLys, Extracellular | H+ [extracellular] + Glutaminyl-Histidyl-Lysine [extracellular] <-> H+ [cytosol] + Glutaminyl-Histidyl-Lysine [cytosol] | several | - | LOC102184002 or LOC102184282 or SLC15A1 | -
GLNLYSLYSt: Transport of GlnLysLys, Extracellular | H+ [extracellular] + Glutaminyl-Lysyl-Lysine [extracellular] <-> H+ [cytosol] + Glutaminyl-Lysyl-Lysine [cytosol] | several | - | LOC102184002 or LOC102184282 or SLC15A1 | -
GLNLYSTRPt: Transport of GlnLysTrp, Extracellular | H+ [extracellular] + Glutaminyl-Lysyl-Tryptophan [extracellular] <-> H+ [cytosol] + Glutaminyl-Lysyl-Tryptophan [cytosol] | several | - | LOC102184002 or LOC102184282 or SLC15A1 | -
GLNPROGLUt: Transport of GlnProGlu, Extracellular | H+ [extracellular] + Glutaminyl-Prolyl-Glutamate [extracellular] <-> H+ [cytosol] + Glutaminyl-Prolyl-Glutamate [cytosol] | several | - | LOC102184002 or LOC102184282 or SLC15A1 | -
GLNTRPGLUt: Transport of GlnTrpGlu, Extracellular | H+ [extracellular] + Glutaminyl-Tryptophanyl-Glutamate [extracellular] <-> H+ [cytosol] + Glutaminyl-Tryptophanyl-Glutamate [cytosol] | several | - | LOC102184002 or LOC102184282 or SLC15A1 | -
GLNTYRLEUt: Transport of GlntyrLeu, Extracellular | H+ [extracellular] + Glutaminyl-Tyrosyl-Leucine [extracellular] <-> H+ [cytosol] + Glutaminyl-Tyrosyl-Leucine [cytosol] | several | - | LOC102184002 or LOC102184282 or SLC15A1 | -
GLUARGLEUt: Transport of GluArgLeu, Extracellular | H+ [extracellular] + Glutaminyl-Arginyl-Leucine [extracellular] <-> H+ [cytosol] + Glutaminyl-Arginyl-Leucine [cytosol] | several | - | LOC102184002 or LOC102184282 or SLC15A1 | -
GLUASNLEUt: Transport of GluAsnLeu, Extracellular | H+ [extracellular] + Glutaminyl-Asparaginyl-Leucine [extracellular] <-> H+ [cytosol] + Glutaminyl-Asparaginyl-Leucine [cytosol] | several | - | LOC102184002 or LOC102184282 or SLC15A1 | -
GLUGLUt: Transport of GluGlu, Extracellular | H+ [extracellular] + Glutamyl-Glutamate [extracellular] <-> H+ [cytosol] + Glutamyl-Glutamate [cytosol] | several | - | LOC102184002 or LOC102184282 or SLC15A1 | -
GLUILELYSt: Transport of GluIleLys, Extracellular | H+ [extracellular] + Glutamyl-Isoleucyl-Lysine [extracellular] <-> H+ [cytosol] + Glutamyl-Isoleucyl-Lysine [cytosol] | several | - | LOC102184002 or LOC102184282 or SLC15A1 | -
GLULEUt: Transport of GluLeu, Extracellular | H+ [extracellular] + Glutamyl-Leucine [extracellular] <-> H+ [cytosol] + Glutamyl-Leucine [cytosol] | several | - | LOC102184002 or LOC102184282 or SLC15A1 | -
GLUMETt: Transport of GluMet, Extracellular | H+ [extracellular] + Glutamyl-Methionine [extracellular] <-> H+ [cytosol] + Glutamyl-Methionine [cytosol] | several | - | LOC102184002 or LOC102184282 or SLC15A1 | -
GLUMETHISt: Transport of GluMetHis, Extracellular | H+ [extracellular] + Glutamyl-Methioninyl-Histidine [extracellular] <-> H+ [cytosol] + Glutamyl-Methioninyl-Histidine [cytosol] | several | - | LOC102184002 or LOC102184282 or SLC15A1 | -
GLUTHRt: Transport of GluThr, Extracellular | H+ [extracellular] + Glutamyl-Threonine [extracellular] <-> H+ [cytosol] + Glutamyl-Threonine [cytosol] | several | - | LOC102184002 or LOC102184282 or SLC15A1 | -
GLUTHRLYSt: Transport of GluThrLys, Extracellular | H+ [extracellular] + Glutamyl-Threonyl-Lysine [extracellular] <-> H+ [cytosol] + Glutamyl-Threonyl-Lysine [cytosol] | several | - | LOC102184002 or LOC102184282 or SLC15A1 | -
GLUTRPALAt: Transport of GluTrpAla, Extracellular | H+ [extracellular] + Glutamyl-Tryptophanyl-Alanine [extracellular] <-> H+ [cytosol] + Glutamyl-Tryptophanyl-Alanine [cytosol] | several | - | LOC102184002 or LOC102184282 or SLC15A1 | -
GLYHISASNt: Transport of GlyHisAsn, Extracellular | H+ [extracellular] + Glycyl-Histidyl-Asparagine [extracellular] <-> H+ [cytosol] + Glycyl-Histidyl-Asparagine [cytosol] | several | - | LOC102184002 or LOC102184282 or SLC15A1 | -
GLYHISLYSt: Transport of GlyHisLys, Extracellular | H+ [extracellular] + Glycyl-Histidyl-Lysine [extracellular] <-> H+ [cytosol] + Glycyl-Histidyl-Lysine [cytosol] | several | - | LOC102184002 or LOC102184282 or SLC15A1 | -
GLYLYSCYSt: Transport of GlyLysCys, Extracellular | H+ [extracellular] + Glycyl-Lysyl-Cysteine [extracellular] <-> H+ [cytosol] + Glycyl-Lysyl-Cysteine [cytosol] | several | - | LOC102184002 or LOC102184282 or SLC15A1 | -
GLYLYSPHEt: Transport of GlyLysPhe, Extracellular | H+ [extracellular] + Glycyl-Lysyl-Phenylalanine [extracellular] <-> H+ [cytosol] + Glycyl-Lysyl-Phenylalanine [cytosol] | several | - | LOC102184002 or LOC102184282 or SLC15A1 | -
GLYTYRLYSt: Transport of GlytyrLys, Extracellular | H+ [extracellular] + Glycyl-Tyrosyl-Lysine [extracellular] <-> H+ [cytosol] + Glycyl-Tyrosyl-Lysine [cytosol] | several | - | LOC102184002 or LOC102184282 or SLC15A1 | -
GLYVALHISt: Transport of GlyValHis, Extracellular | H+ [extracellular] + Glycyl-Valyl-Histidine [extracellular] <-> H+ [cytosol] + Glycyl-Valyl-Histidine [cytosol] | several | - | LOC102184002 or LOC102184282 or SLC15A1 | -
HISARGCYSt: Transport of HisArgCys, Extracellular | H+ [extracellular] + Histidyl-Arginyl-Cysteine [extracellular] <-> H+ [cytosol] + Histidyl-Arginyl-Cysteine [cytosol] | several | - | LOC102184002 or LOC102184282 or SLC15A1 | -
HISARGSERt: Transport of HisArgSer, Extracellular | H+ [extracellular] + Histidyl-Arginyl-Serine [extracellular] <-> H+ [cytosol] + Histidyl-Arginyl-Serine [cytosol] | several | - | LOC102184002 or LOC102184282 or SLC15A1 | -
HISASPt: Transport of HisAsp, Extracellular | H+ [extracellular] + Histidyl-Aspartate [extracellular] <-> H+ [cytosol] + Histidyl-Aspartate [cytosol] | several | - | LOC102184002 or LOC102184282 or SLC15A1 | -
HISCYSCYSt: Transport of HisCysCys, Extracellular | H+ [extracellular] + Histidyl-Cystyl-Cysteine [extracellular] <-> H+ [cytosol] + Histidyl-Cystyl-Cysteine [cytosol] | several | - | LOC102184002 or LOC102184282 or SLC15A1 | -
HISGLNALAt: Transport of HisGlnAla, Extracellular | H+ [extracellular] + Histidyl-Glutaminyl-Alanine [extracellular] <-> H+ [cytosol] + Histidyl-Glutaminyl-Alanine [cytosol] | several | - | LOC102184002 or LOC102184282 or SLC15A1 | -
HISGLUt: Transport of HisGlu, Extracellular | H+ [extracellular] + Histidyl-Glutamate [extracellular] <-> H+ [cytosol] + Histidyl-Glutamate [cytosol] | several | - | LOC102184002 or LOC102184282 or SLC15A1 | -
HISGLUGLNt: Transport of HisGluGln, Extracellular | H+ [extracellular] + Histidyl-Glutamyl-Glutamine [extracellular] <-> H+ [cytosol] + Histidyl-Glutamyl-Glutamine [cytosol] | several | - | LOC102184002 or LOC102184282 or SLC15A1 | -
HISGLYLYSt: Transport of HisGlyLys, Extracellular | H+ [extracellular] + Histidyl-Lysyl-Lysine [extracellular] <-> H+ [cytosol] + Histidyl-Lysyl-Lysine [cytosol] | several | - | LOC102184002 or LOC102184282 or SLC15A1 | -
HISHISLYSt: Transport of HisHisLys, Extracellular | H+ [extracellular] + Histidyl-Histidyl-Lysine [extracellular] <-> H+ [cytosol] + Histidyl-Histidyl-Lysine [cytosol] | several | - | LOC102184002 or LOC102184282 or SLC15A1 | -
HISLYSALAt: Transport of HisLysAla, Extracellular | H+ [extracellular] + Histidyl-Lysyl-Alanine [extracellular] <-> H+ [cytosol] + Histidyl-Lysyl-Alanine [cytosol] | several | - | LOC102184002 or LOC102184282 or SLC15A1 | -
HISLYSGLUt: Transport of HisLysGlu, Extracellular | H+ [extracellular] + Histidyl-Lysyl-Glutamate [extracellular] <-> H+ [cytosol] + Histidyl-Lysyl-Glutamate [cytosol] | several | - | LOC102184002 or LOC102184282 or SLC15A1 | -
HISLYSILEt: Transport of HisLysIle, Extracellular | H+ [extracellular] + Histidyl-Lysyl-Isoleucine [extracellular] <-> H+ [cytosol] + Histidyl-Lysyl-Isoleucine [cytosol] | several | - | LOC102184002 or LOC102184282 or SLC15A1 | -
HISLYSTHRt: Transport of HisLysThr, Extracellular | H+ [extracellular] + Histidyl-Lysyl-Threonine [extracellular] <-> H+ [cytosol] + Histidyl-Lysyl-Threonine [cytosol] | several | - | LOC102184002 or LOC102184282 or SLC15A1 | -
HISLYSVALt: Transport of HisLysVal, Extracellular | H+ [extracellular] + Histidyl-Lysyl-Valine [extracellular] <-> H+ [cytosol] + Histidyl-Lysyl-Valine [cytosol] | several | - | LOC102184002 or LOC102184282 or SLC15A1 | -
HISMETt: Transport of HisMet, Extracellular | H+ [extracellular] + Histidyl-Methionine [extracellular] <-> H+ [cytosol] + Histidyl-Methionine [cytosol] | several | - | LOC102184002 or LOC102184282 or SLC15A1 | -
HISMETGLNt: Transport of HisMetGln, Extracellular | H+ [extracellular] + Histidyl-Methionyl-Glutamine [extracellular] <-> H+ [cytosol] + Histidyl-Methionyl-Glutamine [cytosol] | several | - | LOC102184002 or LOC102184282 or SLC15A1 | -
HISPHEARGt: Transport of HisPheArg, Extracellular | H+ [extracellular] + Histidyl-Phenylalanyl-Arginine [extracellular] <-> H+ [cytosol] + Histidyl-Phenylalanyl-Arginine [cytosol] | several | - | LOC102184002 or LOC102184282 or SLC15A1 | -
HISPROLYSt: Transport of HisProLys, Extracellular | H+ [extracellular] + Histidyl-Prolyl-Lysine [extracellular] <-> H+ [cytosol] + Histidyl-Prolyl-Lysine [cytosol] | several | - | LOC102184002 or LOC102184282 or SLC15A1 | -
HISTRPHISt: Transport of HisTrpHis, Extracellular | H+ [extracellular] + Histidyl-Tryptophanyl-Histidine [extracellular] <-> H+ [cytosol] + Histidyl-Tryptophanyl-Histidine [cytosol] | several | - | LOC102184002 or LOC102184282 or SLC15A1 | -
ILEARGILEt: Transport of IleArgIle, Extracellular | H+ [extracellular] + Isoleucyl-Arginyl-Isoleucine [extracellular] <-> H+ [cytosol] + Isoleucyl-Arginyl-Isoleucine [cytosol] | several | - | LOC102184002 or LOC102184282 or SLC15A1 | -
ILEASNHISt: Transport of IleAsnHis, Extracellular | H+ [extracellular] + Isoleucyl-Asparaginyl-Histidine [extracellular] <-> H+ [cytosol] + Isoleucyl-Asparaginyl-Histidine [cytosol] | several | - | LOC102184002 or LOC102184282 or SLC15A1 | -
ILEASPt: Transport of IleAsp, Extracellular | H+ [extracellular] + Isolecyl-Aspartate [extracellular] <-> H+ [cytosol] + Isolecyl-Aspartate [cytosol] | several | - | LOC102184002 or LOC102184282 or SLC15A1 | -
ILEGLNGLUt: Transport of IleGlnGlu, Extracellular | H+ [extracellular] + Isolecyl-Glutaminyl-Glutamate [extracellular] <-> H+ [cytosol] + Isolecyl-Glutaminyl-Glutamate [cytosol] | several | - | LOC102184002 or LOC102184282 or SLC15A1 | -
ILEGLYARGt: Transport of IleGlyArg, Extracellular | H+ [extracellular] + Isolecyl-Glycyl-Arginine [extracellular] <-> H+ [cytosol] + Isolecyl-Glycyl-Arginine [cytosol] | several | - | LOC102184002 or LOC102184282 or SLC15A1 | -
ILEPROLYSt: Transport of IleProLys, Extracellular | H+ [extracellular] + Isolecyl-Prolyl-Lysine [extracellular] <-> H+ [cytosol] + Isolecyl-Prolyl-Lysine [cytosol] | several | - | LOC102184002 or LOC102184282 or SLC15A1 | -
ILESERARGt: Transport of IleSerArg, Extracellular | H+ [extracellular] + Isolecyl-Seryl-Arginine [extracellular] <-> H+ [cytosol] + Isolecyl-Seryl-Arginine [cytosol] | several | - | LOC102184002 or LOC102184282 or SLC15A1 | -
ILETRPTYRt: Transport of IleTrptyr, Extracellular | H+ [extracellular] + Isolecyl-Tryptophanyl-Tyrosine [extracellular] <-> H+ [cytosol] + Isolecyl-Tryptophanyl-Tyrosine [cytosol] | several | - | LOC102184002 or LOC102184282 or SLC15A1 | -
LEUALAARGt: Transport of LeuAlaArg, Extracellular | H+ [extracellular] + Leucyl-Alanyl-Arginine [extracellular] <-> H+ [cytosol] + Leucyl-Alanyl-Arginine [cytosol] | several | - | LOC102184002 or LOC102184282 or SLC15A1 | -
LEUASNASPt: Transport of LeuAsnAsp, Extracellular | H+ [extracellular] + Leucyl-Asparaginyl-Aspartate [extracellular] <-> H+ [cytosol] + Leucyl-Asparaginyl-Aspartate [cytosol] | several | - | LOC102184002 or LOC102184282 or SLC15A1 | -
LEUASPLYSt: Transport of LeuAspLys, Extracellular | H+ [extracellular] + Leucyl-Aspartyl-Lysine [extracellular] <-> H+ [cytosol] + Leucyl-Aspartyl-Lysine [cytosol] | several | - | LOC102184002 or LOC102184282 or SLC15A1 | -
LEULEUTRPt: Transport of LeuLeuTrp, Extracellular | H+ [extracellular] + Leucyl-Leucyl-Tryptophan [extracellular] <-> H+ [cytosol] + Leucyl-Leucyl-Tryptophan [cytosol] | several | - | LOC102184002 or LOC102184282 or SLC15A1 | -
LEUPROt: Transport of LeuPro, Extracellular | H+ [extracellular] + Leucyl-Proline [extracellular] <-> H+ [cytosol] + Leucyl-Proline [cytosol] | several | - | LOC102184002 or LOC102184282 or SLC15A1 | -
LEUPROARGt: Transport of LeuProArg, Extracellular | H+ [extracellular] + Leucyl-Prolyl-Arginine [extracellular] <-> H+ [cytosol] + Leucyl-Prolyl-Arginine [cytosol] | several | - | LOC102184002 or LOC102184282 or SLC15A1 | -
LEUSERTRPt: Transport of LeuSerTrp, Extracellular | H+ [extracellular] + Leucyl-Seryl-Tryptophan [extracellular] <-> H+ [cytosol] + Leucyl-Seryl-Tryptophan [cytosol] | several | - | LOC102184002 or LOC102184282 or SLC15A1 | -
LEUTRPt: Transport of LeuTrp, Extracellular | H+ [extracellular] + Leucyl-Tryptophan [extracellular] <-> H+ [cytosol] + Leucyl-Tryptophan [cytosol] | several | - | LOC102184002 or LOC102184282 or SLC15A1 | -
LEUTRPARGt: Transport of LeuTrpArg, Extracellular | H+ [extracellular] + Leucyl-Tryptophanyl-Arginine [extracellular] <-> H+ [cytosol] + Leucyl-Tryptophanyl-Arginine [cytosol] | several | - | LOC102184002 or LOC102184282 or SLC15A1 | -
LEUTYRTYRt: Transport of Leutyrtyr, Extracellular | H+ [extracellular] + Leucyl-Tyrosyl-Tyrosine [extracellular] <-> H+ [cytosol] + Leucyl-Tyrosyl-Tyrosine [cytosol] | several | - | LOC102184002 or LOC102184282 or SLC15A1 | -
LEUVALt: Transport of LeuVal, Extracellular | H+ [extracellular] + Leucyl-Valine [extracellular] <-> H+ [cytosol] + Leucyl-Valine [cytosol] | several | - | LOC102184002 or LOC102184282 or SLC15A1 | -
LYSARGLEUt: Transport of LysArgLeu, Extracellular | H+ [extracellular] + Lysyl-Arginyl-Leucine [extracellular] <-> H+ [cytosol] + Lysyl-Arginyl-Leucine [cytosol] | several | - | LOC102184002 or LOC102184282 or SLC15A1 | -
LYSCYSHISt: Transport of LysCysHis, Extracellular | H+ [extracellular] + Lysyl-Cysteinyl-Histidine [extracellular] <-> H+ [cytosol] + Lysyl-Cysteinyl-Histidine [cytosol] | several | - | LOC102184002 or LOC102184282 or SLC15A1 | -
LYSGLNPHEt: Transport of LysGlnPhe, Extracellular | H+ [extracellular] + Lysyl-Glutaminyl-Phenylalanine [extracellular] <-> H+ [cytosol] + Lysyl-Glutaminyl-Phenylalanine [cytosol] | several | - | LOC102184002 or LOC102184282 or SLC15A1 | -
LYSGLUGLUt: Transport of LysGluGlu, Extracellular | H+ [extracellular] + Lysyl-Glutamyl-Glutamate [extracellular] <-> H+ [cytosol] + Lysyl-Glutamyl-Glutamate [cytosol] | several | - | LOC102184002 or LOC102184282 or SLC15A1 | -
LYSLYSLYSt: Transport of LysLysLys, Extracellular | H+ [extracellular] + Lysyl-Lysyl-Lysine [extracellular] <-> H+ [cytosol] + Lysyl-Lysyl-Lysine [cytosol] | several | - | LOC102184002 or LOC102184282 or SLC15A1 | -
LYSPHEILEt: Transport of LysPheIle, Extracellular | H+ [extracellular] + Lysyl-Phenylalanyl-Isoleucine [extracellular] <-> H+ [cytosol] + Lysyl-Phenylalanyl-Isoleucine [cytosol] | several | - | LOC102184002 or LOC102184282 or SLC15A1 | -
LYSTRPARGt: Transport of LysTrpArg, Extracellular | H+ [extracellular] + Lysyl-Tryptophanyl-Arginine [extracellular] <-> H+ [cytosol] + Lysyl-Tryptophanyl-Arginine [cytosol] | several | - | LOC102184002 or LOC102184282 or SLC15A1 | -
LYSTYRILEt: Transport of LystyrIle, Extracellular | H+ [extracellular] + Lysyl-Tyrosyl-Isoleucine [extracellular] <-> H+ [cytosol] + Lysyl-Tyrosyl-Isoleucine [cytosol] | several | - | LOC102184002 or LOC102184282 or SLC15A1 | -
LYSVALPHEt: Transport of LysValPhe, Extracellular | H+ [extracellular] + Lysyl-Valyl-Phenylalanine [extracellular] <-> H+ [cytosol] + Lysyl-Valyl-Phenylalanine [cytosol] | several | - | LOC102184002 or LOC102184282 or SLC15A1 | -
LYSVALTRPt: Transport of LysValTrp, Extracellular | H+ [extracellular] + Lysyl-Valyl-Tryptophan [extracellular] <-> H+ [cytosol] + Lysyl-Valyl-Tryptophan [cytosol] | several | - | LOC102184002 or LOC102184282 or SLC15A1 | -
METARGLEUt: Transport of MetArgLeu, Extracellular | H+ [extracellular] + Methionyl-Arginyl-Leucine [extracellular] <-> H+ [cytosol] + Methionyl-Arginyl-Leucine [cytosol] | several | - | LOC102184002 or LOC102184282 or SLC15A1 | -
METASNTYRt: Transport of MetAsntyr, Extracellular | H+ [extracellular] + Methionyl-Asparaginyl-Tyrosine [extracellular] <-> H+ [cytosol] + Methionyl-Asparaginyl-Tyrosine [cytosol] | several | - | LOC102184002 or LOC102184282 or SLC15A1 | -
METGLNTYRt: Transport of MetGlntyr, Extracellular | H+ [extracellular] + Methionyl-Glutaminyl-Tyrosine [extracellular] <-> H+ [cytosol] + Methionyl-Glutaminyl-Tyrosine [cytosol] | several | - | LOC102184002 or LOC102184282 or SLC15A1 | -
METGLYARGt: Transport of MetGlyArg, Extracellular | H+ [extracellular] + Methionyl-Glycyl-Arginine [extracellular] <-> H+ [cytosol] + Methionyl-Glycyl-Arginine [cytosol] | several | - | LOC102184002 or LOC102184282 or SLC15A1 | -
METHISLYSt: Transport of MetHisLys, Extracellular | H+ [extracellular] + Methionyl-Histidyl-Lysine [extracellular] <-> H+ [cytosol] + Methionyl-Histidyl-Lysine [cytosol] | several | - | LOC102184002 or LOC102184282 or SLC15A1 | -
METMETILEt: Transport of MetMetIle, Extracellular | H+ [extracellular] + Methionyl-Methionyl-Isoleucine [extracellular] <-> H+ [cytosol] + Methionyl-Methionyl-Isoleucine [cytosol] | several | - | LOC102184002 or LOC102184282 or SLC15A1 | -
METPHEARGt: Transport of MetPheArg, Extracellular | H+ [extracellular] + Methionyl-Phenylalanyl-Arginine [extracellular] <-> H+ [cytosol] + Methionyl-Phenylalanyl-Arginine [cytosol] | several | - | LOC102184002 or LOC102184282 or SLC15A1 | -
METTRPPHEt: Transport of MetTrpPhe, Extracellular | H+ [extracellular] + Methionyl-Tryptophanyl-Phenylalanine [extracellular] <-> H+ [cytosol] + Methionyl-Tryptophanyl-Phenylalanine [cytosol] | several | - | LOC102184002 or LOC102184282 or SLC15A1 | -
PHEASNMETt: Transport of PheAsnMet, Extracellular | H+ [extracellular] + Phenylalanyl-Asparaginyl-Methionine [extracellular] <-> H+ [cytosol] + Phenylalanyl-Asparaginyl-Methionine [cytosol] | several | - | LOC102184002 or LOC102184282 or SLC15A1 | -
PHEASPt: Transport of PheAsp, Extracellular | H+ [extracellular] + Phenylalanyl-Aspartate [extracellular] <-> H+ [cytosol] + Phenylalanyl-Aspartate [cytosol] | several | - | LOC102184002 or LOC102184282 or SLC15A1 | -
PHEGLNPHEt: Transport of PheGlnPhe, Extracellular | H+ [extracellular] + Phenylalanyl-Glutaminyl-Phenylalanine [extracellular] <-> H+ [cytosol] + Phenylalanyl-Glutaminyl-Phenylalanine [cytosol] | several | - | LOC102184002 or LOC102184282 or SLC15A1 | -
PHELEUt: Transport of PheLeu, Extracellular | H+ [extracellular] + Phenylalanyl-Leucine [extracellular] <-> H+ [cytosol] + Phenylalanyl-Leucine [cytosol] | several | - | LOC102184002 or LOC102184282 or SLC15A1 | -
PHELEUASPt: Transport of PheLeuAsp, Extracellular | H+ [extracellular] + Phenylalanyl-Leucyl-Aspartate [extracellular] <-> H+ [cytosol] + Phenylalanyl-Leucyl-Aspartate [cytosol] | several | - | LOC102184002 or LOC102184282 or SLC15A1 | -
PHELEUHISt: Transport of PheLeuHis, Extracellular | H+ [extracellular] + Phenylalanyl-Leucyl-Histidine [extracellular] <-> H+ [cytosol] + Phenylalanyl-Leucyl-Histidine [cytosol] | several | - | LOC102184002 or LOC102184282 or SLC15A1 | -
PHELYSALAt: Transport of PheLysAla, Extracellular | H+ [extracellular] + Phenylalanyl-Lysyl-Alanine [extracellular] <-> H+ [cytosol] + Phenylalanyl-Lysyl-Alanine [cytosol] | several | - | LOC102184002 or LOC102184282 or SLC15A1 | -
PHELYSPROt: Transport of PheLysPro, Extracellular | H+ [extracellular] + Phenylalanyl-Lysyl-Proline [extracellular] <-> H+ [cytosol] + Phenylalanyl-Lysyl-Proline [cytosol] | several | - | LOC102184002 or LOC102184282 or SLC15A1 | -
PHEPHEt: Transport of PhePhe, Extracellular | H+ [extracellular] + Phenylalanyl-Phenylalanine [extracellular] <-> H+ [cytosol] + Phenylalanyl-Phenylalanine [cytosol] | several | - | LOC102184002 or LOC102184282 or SLC15A1 | -
PHEPHEASNt: Transport of PhePheAsn, Extracellular | H+ [extracellular] + Phenylalanyl-Phenylalaninyl-Asparagine [extracellular] <-> H+ [cytosol] + Phenylalanyl-Phenylalaninyl-Asparagine [cytosol] | several | - | LOC102184002 or LOC102184282 or SLC15A1 | -
PHEPHETHRt: Transport of PhePheThr, Extracellular | H+ [extracellular] + Phenylalanyl-Phenylalaninyl-Threonine [extracellular] <-> H+ [cytosol] + Phenylalanyl-Phenylalaninyl-Threonine [cytosol] | several | - | LOC102184002 or LOC102184282 or SLC15A1 | -
PHEPROARGt: Transport of PheProArg, Extracellular | H+ [extracellular] + Phenylalanyl-Prolyl-Arginine [extracellular] <-> H+ [cytosol] + Phenylalanyl-Prolyl-Arginine [cytosol] | several | - | LOC102184002 or LOC102184282 or SLC15A1 | -
PHESERTRPt: Transport of PheSerTrp, Extracellular | H+ [extracellular] + Phenylalanyl-Seryl-Tryptophan [extracellular] <-> H+ [cytosol] + Phenylalanyl-Seryl-Tryptophan [cytosol] | several | - | LOC102184002 or LOC102184282 or SLC15A1 | -
PHETHRLYSt: Transport of PheThrLys, Extracellular | H+ [extracellular] + Phenylalanyl-Threonyl-Lysine [extracellular] <-> H+ [cytosol] + Phenylalanyl-Threonyl-Lysine [cytosol] | several | - | LOC102184002 or LOC102184282 or SLC15A1 | -
PHETRPLEUt: Transport of PheTrpLeu, Extracellular | H+ [extracellular] + Phenylalanyl-Tryptophanyl-Leucine [extracellular] <-> H+ [cytosol] + Phenylalanyl-Tryptophanyl-Leucine [cytosol] | several | - | LOC102184002 or LOC102184282 or SLC15A1 | -
PHETYRt: Transport of Phetyr, Extracellular | H+ [extracellular] + Phenylalanyl-Tyrosine [extracellular] <-> H+ [cytosol] + Phenylalanyl-Tyrosine [cytosol] | several | - | LOC102184002 or LOC102184282 or SLC15A1 | -
PHETYRGLNt: Transport of PhetyrGln, Extracellular | H+ [extracellular] + Phenylalanyl-Tyrosinyl-Glutamine [extracellular] <-> H+ [cytosol] + Phenylalanyl-Tyrosinyl-Glutamine [cytosol] | several | - | LOC102184002 or LOC102184282 or SLC15A1 | -
PHETYRLYSt: Transport of PhetyrLys, Extracellular | H+ [extracellular] + Phenylalanyl-Tyrosinyl-Lysine [extracellular] <-> H+ [cytosol] + Phenylalanyl-Tyrosinyl-Lysine [cytosol] | several | - | LOC102184002 or LOC102184282 or SLC15A1 | -
PROARGASPt: Transport of ProArgAsp, Extracellular | H+ [extracellular] + Prolyl-Arginyl-Aspartate [extracellular] <-> H+ [cytosol] + Prolyl-Arginyl-Aspartate [cytosol] | several | - | LOC102184002 or LOC102184282 or SLC15A1 | -
PROARGCYSt: Transport of ProArgCys, Extracellular | H+ [extracellular] + Prolyl-Arginyl-Cysteine [extracellular] <-> H+ [cytosol] + Prolyl-Arginyl-Cysteine [cytosol] | several | - | LOC102184002 or LOC102184282 or SLC15A1 | -
PROASNCYSt: Transport of ProAsnCys, Extracellular | H+ [extracellular] + Prolyl-Asparaginyl-Cysteine [extracellular] <-> H+ [cytosol] + Prolyl-Asparaginyl-Cysteine [cytosol] | several | - | LOC102184002 or LOC102184282 or SLC15A1 | -
PROCYSt: Transport of ProCys, Extracellular | H+ [extracellular] + Prolyl-Cysteine [extracellular] <-> H+ [cytosol] + Prolyl-Cysteine [cytosol] | several | - | LOC102184002 or LOC102184282 or SLC15A1 | -
PROGLNPROt: Transport of ProGlnPro, Extracellular | H+ [extracellular] + Prolyl-Glutaminyl-Proline [extracellular] <-> H+ [cytosol] + Prolyl-Glutaminyl-Proline [cytosol] | several | - | LOC102184002 or LOC102184282 or SLC15A1 | -
PROGLULYSt: Transport of ProGluLys, Extracellular | H+ [extracellular] + Prolyl-Glutamatsyl-Lysine [extracellular] <-> H+ [cytosol] + Prolyl-Glutamatsyl-Lysine [cytosol] | several | - | LOC102184002 or LOC102184282 or SLC15A1 | -
PROHISt: Transport of ProHis, Extracellular | H+ [extracellular] + Prolyl-Histidine [extracellular] <-> H+ [cytosol] + Prolyl-Histidine [cytosol] | several | - | LOC102184002 or LOC102184282 or SLC15A1 | -
PROHISTYRt: Transport of ProHistyr, Extracellular | H+ [extracellular] + Prolyl-Histidyl-Tyrosine [extracellular] <-> H+ [cytosol] + Prolyl-Histidyl-Tyrosine [cytosol] | several | - | LOC102184002 or LOC102184282 or SLC15A1 | -
PROLEUARGt: Transport of ProLeuArg, Extracellular | H+ [extracellular] + Prolyl-Leucyl-Arginine [extracellular] <-> H+ [cytosol] + Prolyl-Leucyl-Arginine [cytosol] | several | - | LOC102184002 or LOC102184282 or SLC15A1 | -
PROLYSPROt: Transport of ProLysPro, Extracellular | H+ [extracellular] + Prolyl-Lysyl-Proline [extracellular] <-> H+ [cytosol] + Prolyl-Lysyl-Proline [cytosol] | several | - | LOC102184002 or LOC102184282 or SLC15A1 | -
PROPHEt: Transport of ProPhe, Extracellular | H+ [extracellular] + Prolyl-Phenylalanine [extracellular] <-> H+ [cytosol] + Prolyl-Phenylalanine [cytosol] | several | - | LOC102184002 or LOC102184282 or SLC15A1 | -
PROPROARGt: Transport of ProProArg, Extracellular | H+ [extracellular] + Prolyl-Prolyl-Arginine [extracellular] <-> H+ [cytosol] + Prolyl-Prolyl-Arginine [cytosol] | several | - | LOC102184002 or LOC102184282 or SLC15A1 | -